A KEGG organism pathway
Organism: Delftia tsuruhatensis (Prokaryotes > Bacteria > Betaproteobacteria > Delftia)
Derived from the reference map by orthology, which does not show that the pathway is active here.

Reaction sequence 1:
1. L-Glutamate => L-Glutamyl-tRNA(Glu). tRNA(Glu) + L-Glutamate + ATP <=> L-Glutamyl-tRNA(Glu) + Diphosphate + AMP (R05578, EC 6.1.1.17). Catalysed by glutamyl-tRNA synthetase: BI380_32085.
2. L-Glutamyl-tRNA(Glu) => (S)-4-Amino-5-oxopentanoate. L-Glutamyl-tRNA(Glu) + NADPH + H+ <=> (S)-4-Amino-5-oxopentanoate + tRNA(Glu) + NADP+ (R04109, EC 1.2.1.70). Catalysed by glutamyl-tRNA reductase: BI380_27750.
3. (S)-4-Amino-5-oxopentanoate => 5-Aminolevulinate. 5-Aminolevulinate <=> (S)-4-Amino-5-oxopentanoate (R02272, EC 5.4.3.8). Catalysed by glutamate-1-semialdehyde 2,1-aminomutase: BI380_08870, BI380_16535.
4. 5-Aminolevulinate => Porphobilinogen. 2 5-Aminolevulinate <=> Porphobilinogen + 2 H2O (R00036, EC 4.2.1.24). Catalysed by porphobilinogen synthase: BI380_23855.
5. Porphobilinogen => Hydroxymethylbilane. 4 Porphobilinogen + H2O <=> Hydroxymethylbilane + 4 Ammonia (R00084, EC 2.5.1.61). Catalysed by hydroxymethylbilane synthase: BI380_13070.
6. Hydroxymethylbilane => Uroporphyrinogen III. Hydroxymethylbilane <=> Uroporphyrinogen III + H2O (R03165, EC 4.2.1.75). Catalysed by uroporphyrinogen-III synthase: BI380_13075.
7. Uroporphyrinogen III => Coproporphyrinogen III. Uroporphyrinogen III <=> Coproporphyrinogen III + 4 CO2 (R03197, EC 4.1.1.37). Catalysed by uroporphyrinogen decarboxylase: BI380_24480.
8. Coproporphyrinogen III => Protoporphyrinogen IX. Coproporphyrinogen III + Oxygen <=> Protoporphyrinogen IX + 2 CO2 + 2 H2O (R03220, EC 1.3.3.3). Catalysed by coproporphyrinogen III oxidase: BI380_03600. Alternatively: Coproporphyrinogen III + 2 S-Adenosyl-L-methionine <=> Protoporphyrinogen IX + 2 CO2 + 2 L-Methionine + 2 5'-Deoxyadenosine (R06895, EC 1.3.98.3). Catalysed by oxygen-independent coproporphyrinogen III oxidase: BI380_09770.
9. Protoporphyrinogen IX => Protoporphyrin. Protoporphyrinogen IX + 3 Acceptor <=> Protoporphyrin + 3 Reduced acceptor (R12605, EC 1.3.99.-). Catalysed by protoporphyrinogen IX oxidase: BI380_23860.
10. Protoporphyrin => Heme. Protoporphyrin + Fe2+ <=> Heme + 2 H+ (R00310, EC 4.98.1.1). Catalysed by protoporphyrin/coproporphyrin ferrochelatase: BI380_11460.

Reaction sequence 2:
1. Uroporphyrinogen III => Precorrin 2. 2 S-Adenosyl-L-methionine + Uroporphyrinogen III <=> 2 S-Adenosyl-L-homocysteine + Precorrin 2 (R03194, EC 2.1.1.107). Catalysed by uroporphyrin-III C-methyltransferase: BI380_12395; uroporphyrin-III C-methyltransferase: BI380_13080.
2. Precorrin 2 => Precorrin 3A. S-Adenosyl-L-methionine + Precorrin 2 <=> S-Adenosyl-L-homocysteine + Precorrin 3A + H+ (R03948, EC 2.1.1.130). Catalysed by precorrin-2/cobalt-factor-2 C20-methyltransferase: BI380_25845.
3. Precorrin 3A => Precorrin 3B. Precorrin 3A + Oxygen + NADH + H+ <=> Precorrin 3B + NAD+ + H2O (R05217, EC 1.14.13.83). Catalysed by precorrin-3B synthase: BI380_25835.
4. Precorrin 3B => Precorrin 4. S-Adenosyl-L-methionine + Precorrin 3B <=> S-Adenosyl-L-homocysteine + Precorrin 4 (R05180, EC 2.1.1.131). Catalysed by precorrin-3B C17-methyltransferase / cobalt-factor III methyltransferase: BI380_25850.
5. Precorrin 4 => Precorrin 5. S-Adenosyl-L-methionine + Precorrin 4 <=> S-Adenosyl-L-homocysteine + Precorrin 5 (R05181, EC 2.1.1.133). Catalysed by precorrin-4/cobalt-precorrin-4 C11-methyltransferase: BI380_25870.
6. Precorrin 5 => Precorrin 6X. Precorrin 6X + Acetate + S-Adenosyl-L-homocysteine <=> Precorrin 5 + S-Adenosyl-L-methionine + H2O (R05219, EC 2.1.1.152). Catalysed by precorrin-6A synthase: BI380_25875.
7. Precorrin 6X => Precorrin 6Y. Precorrin 6Y + NADP+ <=> Precorrin 6X + NADPH + H+ (R05150, EC 1.3.1.54). Catalysed by precorrin-6A/cobalt-precorrin-6A reductase: BI380_25855.
8. Precorrin 6Y => Precorrin 8X. 2 S-Adenosyl-L-methionine + Precorrin 6Y <=> 2 S-Adenosyl-L-homocysteine + Precorrin 8X + CO2 (R05149, EC 2.1.1.132). Catalysed by precorrin-6B C5,15-methyltransferase / cobalt-precorrin-6B C5,C15-methyltransferase: BI380_25860.
9. Precorrin 8X <=> Hydrogenobyrinate (R05177, EC 5.4.99.61). Catalysed by precorrin-8X/cobalt-precorrin-8 methylmutase: cobH (BI380_25840).
10. Hydrogenobyrinate => Hydrogenobyrinate a,c diamide. Hydrogenobyrinate + 2 L-Glutamine + 2 ATP + 2 H2O <=> Hydrogenobyrinate a,c diamide + 2 Orthophosphate + 2 L-Glutamate + 2 ADP (R05224, EC 6.3.5.9). Catalysed by cobyrinic acid a,c-diamide synthase: BI380_09735.
11. Hydrogenobyrinate a,c diamide => Cob(II)yrinate a,c diamide. Hydrogenobyrinate a,c diamide + Cobalt ion + ATP + H2O <=> Cob(II)yrinate a,c diamide + Orthophosphate + ADP + H+ (R05227, EC 6.6.1.2). Catalysed by cobaltochelatase CobN: BI380_26320; cobaltochelatase CobS: BI380_15035; cobaltochelatase CobT: BI380_15030.

Reaction sequence 3:
1. Cob(II)yrinate a,c diamide => Adenosyl cobyrinate a,c diamide. 2 ATP + 2 Cob(II)yrinate a,c diamide + [Reduced NADPH---hemoprotein reductase] <=> 2 Triphosphate + 2 Adenosyl cobyrinate a,c diamide + [Oxidized NADPH---hemoprotein reductase] (R12184, EC 2.5.1.17). Catalysed by cob(I)alamin adenosyltransferase: BI380_22065; cob(I)alamin adenosyltransferase: BI380_09685.
2. Adenosyl cobyrinate a,c diamide => Adenosyl cobyrinate hexaamide. Adenosyl cobyrinate a,c diamide + 4 L-Glutamine + 4 ATP + 4 H2O <=> Adenosyl cobyrinate hexaamide + 4 L-Glutamate + 4 Orthophosphate + 4 ADP (R05225, EC 6.3.5.10). Catalysed by adenosylcobyric acid synthase: BI380_09665.
3. Adenosyl cobyrinate hexaamide => Adenosyl cobinamide. ATP + Adenosyl cobyrinate hexaamide + (R)-1-Aminopropan-2-ol <=> ADP + Orthophosphate + Adenosyl cobinamide (R07302, EC 6.3.1.10). Catalysed by adenosylcobinamide-phosphate synthase: BI380_09675, BI380_28475.
4. Adenosyl cobinamide => Adenosyl cobinamide phosphate. Adenosyl cobinamide + ATP <=> Adenosyl cobinamide phosphate + ADP (R05221, EC 2.7.1.156). Catalysed by adenosylcobinamide kinase / adenosylcobinamide-phosphate guanylyltransferase: BI380_09730. Alternatively: Adenosyl cobinamide + GTP <=> Adenosyl cobinamide phosphate + GDP (R06558, EC 2.7.1.156). Catalysed by adenosylcobinamide kinase / adenosylcobinamide-phosphate guanylyltransferase: BI380_09730.
- Alternative to steps 3-4: Adenosyl cobyrinate hexaamide => Adenosyl cobinamide phosphate. Adenosyl cobyrinate hexaamide + D-1-Aminopropan-2-ol O-phosphate + ATP <=> Adenosyl cobinamide phosphate + ADP + Orthophosphate (R06529, EC 6.3.1.10). Catalysed by adenosylcobinamide-phosphate synthase: BI380_09675, BI380_28475.
5. Adenosyl cobinamide phosphate => Adenosine-GDP-cobinamide. Adenosyl cobinamide phosphate + GTP <=> Adenosine-GDP-cobinamide + Diphosphate (R05222, EC 2.7.7.62). Catalysed by adenosylcobinamide kinase / adenosylcobinamide-phosphate guanylyltransferase: BI380_09730.
6. New starting compound: Dimethylbenzimidazole => N1-(5-Phospho-alpha-D-ribosyl)-5,6-dimethylbenzimidazole. Nicotinate D-ribonucleotide + Dimethylbenzimidazole <=> Nicotinate + N1-(5-Phospho-alpha-D-ribosyl)-5,6-dimethylbenzimidazole + H+ (R04148, EC 2.4.2.21). Catalysed by nicotinate-nucleotide--dimethylbenzimidazole phosphoribosyltransferase: BI380_09615.
7. N1-(5-Phospho-alpha-D-ribosyl)-5,6-dimethylbenzimidazole => alpha-Ribazole. N1-(5-Phospho-alpha-D-ribosyl)-5,6-dimethylbenzimidazole + H2O <=> alpha-Ribazole + Orthophosphate (R04594, EC 3.1.3.73). Catalysed by alpha-ribazole phosphatase: BI380_26615.
8. Adenosine-GDP-cobinamide + alpha-Ribazole => Cobamide coenzyme. Cobamide coenzyme + GMP <=> Adenosine-GDP-cobinamide + alpha-Ribazole (R05223, EC 2.7.8.26). Catalysed by adenosylcobinamide-GDP ribazoletransferase: BI380_26620.

Reaction sequence 4 (genes listed for only part of it):
1. Uroporphyrinogen III => Precorrin 2. Reaction R03194 (BI380_12395, BI380_13080), as in step 1 of reaction sequence 2.
2. Precorrin 2 => Sirohydrochlorin. Reaction R03947. No gene is listed for this step.
3. Sirohydrochlorin => Cobalt-sirohydrochlorin. Sirohydrochlorin + Cobalt ion <=> Cobalt-sirohydrochlorin + 2 H+ (R05807, EC 4.99.1.3). Catalysed by sirohydrochlorin cobaltochelatase: BI380_03660.
4. Cobalt-sirohydrochlorin => Cobalt-factor III. Cobalt-sirohydrochlorin + S-Adenosyl-L-methionine <=> Cobalt-factor III + S-Adenosyl-L-homocysteine (R05808, EC 2.1.1.151). Catalysed by precorrin-2/cobalt-factor-2 C20-methyltransferase: BI380_25845.
5. Cobalt-factor III => Cobalt-precorrin 4. S-Adenosyl-L-methionine + Cobalt-factor III + Reduced acceptor <=> S-Adenosyl-L-homocysteine + Cobalt-precorrin 4 + Acceptor (R11580, EC 2.1.1.272). Catalysed by precorrin-3B C17-methyltransferase / cobalt-factor III methyltransferase: BI380_25850.
6. Cobalt-precorrin 4 => Cobalt-precorrin 5A. Cobalt-precorrin 4 + S-Adenosyl-L-methionine <=> Cobalt-precorrin 5A + S-Adenosyl-L-homocysteine (R05810, EC 2.1.1.271). Catalysed by precorrin-4/cobalt-precorrin-4 C11-methyltransferase: BI380_25870.
7. Cobalt-precorrin 5A => Cobalt-precorrin 5B. Cobalt-precorrin 5A + H2O <=> Cobalt-precorrin 5B + Acetaldehyde (R07772, EC 3.7.1.12). Catalysed by cobalt-precorrin 5A hydrolase: BI380_25865.
8. Cobalt-precorrin 5B => Cobalt-precorrin 6. Reaction R07773. No gene is listed for this step.
9. Cobalt-precorrin 6 => Cobalt-dihydro-precorrin 6. Cobalt-precorrin 6 + NADH + H+ <=> Cobalt-dihydro-precorrin 6 + NAD+ (R05812, EC 1.3.1.106). Catalysed by precorrin-6A/cobalt-precorrin-6A reductase: BI380_25855.
10. Cobalt-dihydro-precorrin 6 => Cobalt-precorrin 7. Cobalt-dihydro-precorrin 6 + S-Adenosyl-L-methionine <=> Cobalt-precorrin 7 + S-Adenosyl-L-homocysteine + CO2 (R07774, EC 2.1.1.196). Catalysed by precorrin-6B C5,15-methyltransferase / cobalt-precorrin-6B C5,C15-methyltransferase: BI380_25860.
11. Cobalt-precorrin 7 => Cobalt-precorrin 8. Cobalt-precorrin 7 + S-Adenosyl-L-methionine <=> Cobalt-precorrin 8 + S-Adenosyl-L-homocysteine (R07775, EC 2.1.1.289). Catalysed by precorrin-6B C5,15-methyltransferase / cobalt-precorrin-6B C5,C15-methyltransferase: BI380_25860.
12. Cobalt-precorrin 8 <=> Cobyrinate (R05814, EC 5.4.99.60). Catalysed by precorrin-8X/cobalt-precorrin-8 methylmutase: cobH.
13. Cobyrinate => Cob(II)yrinate a,c diamide. Cobyrinate + 2 L-Glutamine + 2 ATP + 2 H2O <=> Cob(II)yrinate a,c diamide + 2 L-Glutamate + 2 ADP + 2 Orthophosphate (R05815, EC 6.3.5.11). Catalysed by cobyrinic acid a,c-diamide synthase: BI380_09735.

Further reactions:
- Coproporphyrin III => Fe-coproporphyrin III. Fe-coproporphyrin III + 2 H+ <=> Coproporphyrin III + Fe2+ (R11329, EC 4.99.1.9). Catalysed by protoporphyrin/coproporphyrin ferrochelatase: BI380_11460.
- Cob(I)yrinate a,c diamide => Adenosyl cobyrinate a,c diamide. Cob(I)yrinate a,c diamide + ATP <=> Adenosyl cobyrinate a,c diamide + Triphosphate (R05220, EC 2.5.1.17). Catalysed by cob(I)alamin adenosyltransferase: BI380_22065; cob(I)alamin adenosyltransferase: BI380_09685.
- Uroporphyrinogen I => Coproporphyrinogen I. Uroporphyrinogen I <=> Coproporphyrinogen I + 4 CO2 (R04972, EC 4.1.1.37). Catalysed by uroporphyrinogen decarboxylase: BI380_24480.
- Protoporphyrin => Magnesium protoporphyrin. ATP + Protoporphyrin + Magnesium cation + H2O <=> ADP + Orthophosphate + Magnesium protoporphyrin + 2 H+ (R03877, EC 6.6.1.1). Catalysed by magnesium chelatase subunit I: BI380_26325.
- Fe2+ => Fe3+. Oxygen + 4 Fe2+ + 4 H+ <=> 4 Fe3+ + 2 H2O (R00078, EC 1.16.3.1). Catalysed by bacterioferritin: BI380_09900, BI380_20230, BI380_29900.
- Heme => Heme O. Heme + H2O + trans,trans-Farnesyl diphosphate <=> Heme O + Diphosphate (R07411, EC 2.5.1.141). Catalysed by heme o synthase: BI380_06350.
- Heme O => Heme A. Heme O + H2O + 2 Acceptor <=> Heme A + 2 Reduced acceptor (R07412, EC 1.17.99.9). Catalysed by heme a synthase: BI380_06355.
- Heme => Biliverdin-IX-delta + Fe2+. Heme + 3 Reduced acceptor + 3 Oxygen <=> Biliverdin-IX-delta + CO + Fe2+ + 3 Acceptor + 3 H2O (R11816, EC 1.14.99.58). Catalysed by heme oxygenase (biliverdin-IX-beta and delta-forming): BI380_01010.
- Heme => Biliverdin-IX-beta + Fe2+. Heme + 3 Reduced acceptor + 3 Oxygen <=> Biliverdin-IX-beta + CO + Fe2+ + 3 Acceptor + 3 H2O (R11817, EC 1.14.99.58). Catalysed by heme oxygenase (biliverdin-IX-beta and delta-forming): BI380_01010.
- Cob(I)alamin => Cobamide coenzyme. ATP + Cob(I)alamin <=> Triphosphate + Cobamide coenzyme (R01492, EC 2.5.1.17). Catalysed by cob(I)alamin adenosyltransferase: BI380_22065; cob(I)alamin adenosyltransferase: BI380_09685.
- Cobinamide => Adenosyl cobinamide. ATP + Cobinamide <=> Triphosphate + Adenosyl cobinamide (R07268, EC 2.5.1.17). Catalysed by cob(I)alamin adenosyltransferase: BI380_22065; cob(I)alamin adenosyltransferase: BI380_09685.

Name of this pathway: Porphyrin metabolism - Delftia tsuruhatensis
KEGG pathway dts00860
Class: Metabolism > Metabolism of cofactors and vitamins

Porphyrins are a group of chemical compounds with the backbone ring structure consisting of four linked pyrrole units. Metal complexes of porphyrins, as well as those of corrinoids with the one-carbon shorter ring structure, play important biological roles. They include iron-containing heme, magnesium-containing chlorophyll, nickel-containing coenzyme F430 and cobalt-containing cobamide (such as vitamin B12 coenzyme) as shown in this map.

Modules complete in this genome:
- Heme biosynthesis, plants and bacteria, glutamate => heme (M00121)
- Cobalamin biosynthesis, cobyrinate a,c-diamide => cobalamin (M00122)
- Cobalamin biosynthesis, aerobic, uroporphyrinogen III => precorrin 2 => cobyrinate a,c-diamide (M00925)
